536633.7 (emmamglass/ProbioticsAndWomensHealth): Alanine, aspartate and glutamate metabolism
Organism: Blautia glucerasea
16 reactions and 27 genes.
The model file names no subsystems; reactions are grouped by the subsystem or pathway that their identifiers have in BiGG, VMH, KEGG or MetaCyc, so a group may be only a fragment of its pathway.
The model names genes by KEGG entries, such as avc:NCTC10951_01568. These are probably homologs, not this organism's own genes.

1. L-Alanine:NAD+ oxidoreductase (deaminating), EC 1.4.1.1
   H2O + NAD + L-Alanine <-> NADH + NH3 + Pyruvate + H+  (cytosol)
   Genes: avc:NCTC10951_01568

2. ALT, EC 2.6.1.2
   2-Oxoglutarate + L-Alanine <-> Pyruvate + L-Glutamate  (cytosol)
   Genes: rob:CK5_23280

3. Glutamate-Ammonia Ligase, EC 6.3.1.2
   ATP + NH3 + L-Glutamate -> ADP + Phosphate + L-Glutamine + H+  (cytosol)
   Genes: blab:EYS05_00750 or rob:CK5_21550 or blab:EYS05_00720

4. GLUN, EC 3.5.1.2, 3.5.1.38, 6.3.5.4
   H2O + L-Glutamine -> NH3 + L-Glutamate  (cytosol)
   Genes: rum:CK1_38970 or ctc:CTC_01706 or haxi:HAALTHF_04080n or rum:CK1_38980

5. Glutamate Dehydrogenase 2, EC 1.4.1.3, 1.4.1.4
   H2O + NADP + L-Glutamate <-> NADPH + NH3 + 2-Oxoglutarate + H+  (cytosol)
   Genes: rum:CK1_01540 or bhan:CGC63_07450 or clj:CLJU_c37240 or bbay:A4V04_07485 or mbj:KQ51_01037 or rob:CK5_31520 or rum:CK1_18190

6. GOGAT, EC 1.4.1.13
   NADP + 2 L-Glutamate <-> NADPH + 2-Oxoglutarate + L-Glutamine + H+  (cytosol)
   Genes: bhan:CGC63_07450 or clj:CLJU_c37240 or bbay:A4V04_07485 or rob:CK5_31520 or rum:CK1_18190

7. 2-oxoglutarate-glutamate aminotransferase, EC 2.6.1.1
   2-Oxoglutarate + L-Aspartate <-> L-Glutamate + Oxaloacetate  (cytosol)
   Genes: rum:CK1_24450

8. Glucosamine--Fructose-6-Phosphate Aminotransferase (Isomerizing), EC 2.6.1.16
   L-Glutamine + D-fructose-6-phosphate <-> L-Glutamate + D-Glucosamine phosphate  (cytosol)
   Genes: bpro:PMF13cell1_02425

9. AS, EC 6.3.5.4
   H2O + ATP + L-Aspartate + L-Glutamine -> PPi + AMP + L-Glutamate + 2 H+ + L-Asparagine  (cytosol)
   Genes: rob:CK5_27480 or blab:EYS05_15505

10. ASNN, EC 3.5.1.1, 3.5.1.38
   H2O + L-Asparagine -> NH3 + L-Aspartate  (cytosol)
   Genes: csh:Closa_0444

11. L-Aspartate:ammonia ligase (AMP-forming), EC 6.3.1.1, 6.3.5.4
   L-Aspartate + ATP + NH3 -> L-Asparagine + PPi + AMP + 2 H+  (cytosol)
   Genes: rob:CK5_17230

12. ARGSS, EC 6.3.4.5
   Citrulline + ATP + L-Aspartate -> L-Argininosuccinate + PPi + AMP + 2 H+  (cytosol)
   Genes: bprl:CL2_03950

13. 2-(Nomega-L-arginino)succinate arginine-lyase (fumarate-forming), EC 4.3.2.1
   L-Argininosuccinate <-> L-Arginine + Fumarate  (cytosol)
   Genes: rum:CK1_17860

14. L-ASPARTATE-OXIDASE-RXN, EC 1.4.3.16, 1.4.3.2
   H2O + O2 + L-Aspartate -> NH3 + H2O2 + Oxaloacetate  (cytosol)
   Genes: ere:EUBREC_1034 or mts:MTES_3060

15. Succinate-Semialdehyde Dehydrogenase (Nad(P)+), EC 1.2.1.16, 1.2.1.79
   4-Oxobutanoate + H2O + NADP <-> NADPH + Succinate + 2 H+  (cytosol)
   Genes: pnp:IJ22_14300

16. Succinate-semialdehyde dehydrogenase, EC 1.2.1.16, 1.2.1.24
   H2O + NAD + 4-Oxobutanoate <-> NADH + Succinate + 2 H+  (cytosol)
   Genes: pnp:IJ22_14300

Genes: rob:CK5_23280, rob:CK5_17230, blab:EYS05_00750, rob:CK5_21550, blab:EYS05_00720, rum:CK1_38970, ctc:CTC_01706, haxi:HAALTHF_04080n, rum:CK1_38980, rum:CK1_01540, bhan:CGC63_07450, clj:CLJU_c37240, bbay:A4V04_07485, mbj:KQ51_01037, rob:CK5_31520, rum:CK1_18190, csh:Closa_0444, bprl:CL2_03950, rob:CK5_27480, blab:EYS05_15505, ere:EUBREC_1034, mts:MTES_3060, rum:CK1_17860, rum:CK1_24450, bpro:PMF13cell1_02425, avc:NCTC10951_01568, pnp:IJ22_14300